MapMan bin: Protein homeostasis > ubiquitin-proteasome system > membrane-associated protein degradation > ER-associated protein degradation (ERAD) > substrate extraction > substrate-to-CDC48 bridging factor (PUX1)
Species: Miscanthus sinensis
Database: MapMan bin assignment (PLAZA 5.0)
Identifier: 19.2.4.2.2.1
Parent bin: Protein homeostasis > ubiquitin-proteasome system > membrane-associated protein degradation > ER-associated protein degradation (ERAD) > substrate extraction

Genes assigned to this bin (2):
- MisinT436000
- Misin11G121900
